Pathway: ABC transporters - Methanococcus aeolicus
KEGG pathway mae02010
Organism: Methanococcus aeolicus (Prokaryotes > Archaea > Methanobacteriota > Methanococcus)
Derived from the reference map by orthology, which does not show that the pathway is active here.
Only part of this genome's gene assignments is listed here.
Class: Environmental Information Processing > Membrane transport

The ATP-binding cassette (ABC) transporters form one of the largest known protein families, and are widespread in bacteria, archaea, and eukaryotes. They couple ATP hydrolysis to active transport of a wide variety of substrates such as ions, sugars, lipids, sterols, peptides, proteins, and drugs. The structure of a prokaryotic ABC transporter usually consists of three components; typically two integral membrane proteins each having six transmembrane segments, two peripheral proteins that bind and hydrolyze ATP, and a periplasmic (or lipoprotein) substrate-binding protein. Many of the genes for the three components form operons as in fact observed in many bacterial and archaeal genomes. On the other hand, in a typical eukaryotic ABC transporter, the membrane spanning protein and the ATP-binding protein are fused, forming a multi-domain protein with the membrane-spanning domain (MSD) and the nucleotide-binding domain (NBD).

Interactions and regulation (reference wiring, genes placed by orthology)
Orthophosphate is linked to the complex of Maeo_0572 [pstB] + Maeo_0571 [pstA] + Maeo_0570 [pstC] (relation type not given).
Molybdate/Tungstate is linked to Maeo_1470 [wtpA] (relation type not given).
Tungstate is linked to the complex of Maeo_0471 [tupC] + Maeo_0472 [tupB] + Maeo_0473 [tupA] (relation type not given).
Alkanesulfonate is linked to the complex of Maeo_0991 [ssuB] + Maeo_0992 [ssuC] + Maeo_0163 [ssuA] (relation type not given).
Fe3+ is linked to the complex of Maeo_0335 [afuC] + Maeo_0334 [afuB] + Maeo_0333 [afuA] (relation type not given).
Molybdate is linked to Maeo_0301 [modC]/Maeo_1422 [modC] (relation type not given).
Zinc cation is linked to the complex of Maeo_0453 [znuC] + Maeo_0454 [znuB] (relation type not given).
Cobalt ion is linked to the complex of Maeo_0144 [cbiQ] + Maeo_0090 [cbiM] + Maeo_0143 [cbiO] (relation type not given).
Nickel is linked to the complex of Maeo_0144 [cbiQ] + Maeo_0090 [cbiM] + Maeo_0143 [cbiO] (relation type not given).

Genes
Maeo_0143: cobalt/nickel transport system ATP-binding protein [K02006]
Maeo_0090: cobalamin (vitamin B12) biosynthesis CbiM protein [K02007]
Maeo_0144: cobalt ABC transporter, inner membrane subunit CbiQ [K02008]
Maeo_0335: ABC transporter related [K02010; EC 7.2.2.7]
Maeo_0334: iron(III) transport system permease protein [K02011]
Maeo_0333: iron(III) transport system substrate-binding protein [K02012]
Maeo_0301: ABC transporter related [K02017; EC 7.3.2.5]
Maeo_1422: ABC transporter related [K02017; EC 7.3.2.5]
Maeo_0572: phosphate ABC transporter, ATPase subunit [K02036; EC 7.3.2.1]
Maeo_0570: phosphate transport system permease protein [K02037]
Maeo_0571: phosphate transport system permease protein [K02038]
Maeo_0473: tungstate transport system substrate-binding protein [K05772]
Maeo_0472: tungstate transport system permease protein [K05773]
Maeo_0471: ABC transporter related [K06857; EC 7.3.2.6]
Maeo_0454: zinc transport system permease protein [K09816]
Maeo_0453: ABC transporter related [K09817; EC 7.2.2.20]
Maeo_1470: molybdate/tungstate transport system substrate-binding protein [K15495]
Maeo_0163: sulfonate transport system substrate-binding protein [K15553]
Maeo_0992: sulfonate transport system permease protein [K15554]
Maeo_0991: ABC transporter related [K15555; EC 7.6.2.14]
